D-glucarate degradation in Agromyces mariniharenae

Class: Carbohydrate acid metabolism. Proteins placed by automatic annotation (unreviewed entries).

Sub-pathway: 2,5-dioxopentanoate from D-glucarate
Step 2 of 2: 5-dehydro-4-deoxyglucarate dehydratase (EC 4.2.1.41). Genes: FYC51_02995 (A0A5S4V3E2)
  5-dehydro-4-deoxy-D-glucarate + H(+) = 2,5-dioxopentanoate + CO2 + H2O [RHEA:24608]
